One subsystem of EMBL GEMs Porphyromonas levii DSM 23370, a genome-scale metabolic model of Porphyromonas levii DSM 23370: 19 reactions and 11 genes.
The model file names no subsystems; reactions are grouped by the subsystem or pathway that their identifiers have in BiGG, VMH, KEGG or MetaCyc, so a group may be only a fragment of its pathway.

- D-Arabinose 5-phosphate + H2O + Phosphoenolpyruvate => 3-Deoxy-D-manno-octulosonate 8-phosphate + Phosphate in the cytosol. 3-deoxy -D-manno-octulosonic -acid 8-phosphate synthase (EC 2.5.1.55), no gene assigned.
- H2O + 3-Deoxy-D-manno-octulosonate 8-phosphate => 3-Deoxy-D-manno-2-octulosonate + Phosphate in the cytosol. 3-deoxy-manno-octulosonate-8-phosphatase (EC 3.1.3.45), encoded by IX315_RS01690.
- (R)-3-Hydroxytetradecanoyl-[acyl-carrier protein] + UDP-N-acetyl-D-glucosamine <=> Acyl carrier protein + UDP-3-O-(3-hydroxytetradecanoyl)-N-acetylglucosamine in the cytosol. UDP-N-acetylglucosamine acyltransferase (EC 2.3.1.129), encoded by lpxA or (IX315_RS04330 and lpxA).
- H2O + UDP-3-O-(3-hydroxytetradecanoyl)-N-acetylglucosamine => Acetate + UDP-3-O-(3-hydroxytetradecanoyl)-D-glucosamine in the cytosol. UDP-3-O-acetylglucosamine deacetylase (EC 3.5.1.108), encoded by WP_018358636.1.
- (R)-3-Hydroxytetradecanoyl-[acyl-carrier protein] + UDP-3-O-(3-hydroxytetradecanoyl)-D-glucosamine => Acyl carrier protein + H+ + UDP-2,3-bis(3-hydroxytetradecanoyl)glucosamine in the cytosol. UDP-3-O-(3-hydroxymyristoyl)glucosamine acyltransferase (EC 2.3.1.191), encoded by WP_018358635.1.
- 2,3-Bis(3-hydroxytetradecanoyl)-beta-D-glucosaminyl 1-phosphate + UDP-2,3-bis(3-hydroxytetradecanoyl)glucosamine => H+ + Lipid A Disaccharide + UDP in the cytosol. Lipid A disaccaride synthase (EC 2.4.1.182), encoded by WP_018358299.1.
- ATP + Lipid A Disaccharide => ADP + H+ + 2,3,2'3'-Tetrakis(beta-hydroxymyristoyl)-D-glucosaminyl-1,6-beta-D-glucosamine 1,4'-bisphosphate in the cytosol. Tetraacyldisaccharide 4'kinase (EC 2.7.1.130), encoded by WP_083900361.1.
- CMP-3-deoxy-D-manno-octulosonate + 2,3,2'3'-Tetrakis(beta-hydroxymyristoyl)-D-glucosaminyl-1,6-beta-D-glucosamine 1,4'-bisphosphate => CMP + H+ + KDO-lipid IV(A) in the cytosol. 3-deoxy-D-manno-octulosonic acid transferase (EC 2.4.99.12), no gene assigned.
- CMP-3-deoxy-D-manno-octulosonate + KDO-lipid IV(A) => CMP + H+ + KDO(2)-lipid IV(A) in the cytosol. 3-deoxy-D-manno-octulosonic acid transferase (EC 2.4.99.13), no gene assigned.
- Dodecanoyl-ACP (n-C12:0ACP) + KDO(2)-lipid IV(A) => Acyl carrier protein + KDO(2)-lipid IV(A) with laurate in the cytosol. Endotoxin Synthesis (lauroyl transferase) (EC 2.3.1.241), no gene assigned.
- KDO(2)-lipid IV(A) with laurate + Myristoyl-ACP (n-C14:0ACP) => Acyl carrier protein + KDO(2)-lipid (A) in the cytosol. Endotoxin Synthesis (myristoyl transferase) (EC 2.3.1.243), no gene assigned.
- ATP [cytosol] + H2O [cytosol] + KDO(2)-lipid (A) [cytosol] => ADP [cytosol] + H+ [cytosol] + Phosphate [cytosol] + KDO(2)-lipid (A) [periplasm]. Lipid A transport via ABC system (periplasm), encoded by WP_018358918.1 or WP_083900388.1.
- KDO(2)-lipid (A) + Phosphatidylethanolamine (dioctadec-11-enoyl, n-C18:1) => 1,2-Diacyl-sn-glycerol (dioctadec-11-enoyl, n-C18:1) + Phosphoethanolamine KDO(2)-lipid (A) in the periplasm. Phosphoethanolamine transferase (c-C16:1), no gene assigned.
- Phosphoethanolamine KDO(2)-lipid (A) [periplasm] => Phosphoethanolamine KDO(2)-lipid (A) [extracellular space]. Phosphoethanolamine lipid A transport via vector (periplasm to extracellular), no gene assigned.
- Cis-hexadec-9-enoyl-[acyl-carrier protein] (n-C16:1) + KDO(2)-lipid IV(A) => Acyl carrier protein + KDO(2)-lipid IV(A) with palmitoleoyl in the cytosol. Endotoxin Synthesis (palmitoleoyl ACP), encoded by IX315_RS06585.
- KDO(2)-lipid IV(A) with palmitoleoyl + Myristoyl-ACP (n-C14:0ACP) => Acyl carrier protein + Cold adapted KDO(2)-lipid (A) in the cytosol. Endotoxin Synthesis (myristoyl transferase), no gene assigned.
- ATP [cytosol] + H2O [cytosol] + Cold adapted KDO(2)-lipid (A) [cytosol] => ADP [cytosol] + H+ [cytosol] + Phosphate [cytosol] + Cold adapted KDO(2)-lipid (A) [periplasm]. Lipid (cold) A transport via ABC system (periplasm), encoded by WP_083900388.1.
- Cold adapted KDO(2)-lipid (A) [periplasm] => Cold adapted KDO(2)-lipid (A) [extracellular space]. Cold lipid A transport via vector (periplasm to extracellular), no gene assigned.
- H2O + UDP-2,3-bis(3-hydroxytetradecanoyl)glucosamine => 2 H+ + 2,3-Bis(3-hydroxytetradecanoyl)-beta-D-glucosaminyl 1-phosphate + UMP in the cytosol. UDP-sugar hydrolase (EC 3.6.1.54), encoded by IX315_RS08320.

Subsystem: Lipopolysaccharide Biosynthesis / Recycling